Glutamate metabolism in Erythrobacter longus DSM 6997
Subsystem of EMBL GEMs Erythrobacter longus DSM 6997, a genome-scale metabolic model of Erythrobacter longus DSM 6997. It holds 6 reactions and 6 genes.
The model file names no subsystems; reactions are grouped by the subsystem or pathway that their identifiers have in BiGG, VMH, KEGG or MetaCyc, so a group may be only a fragment of its pathway.

- L-Glutamine + H2O → L-Glutamate + Ammonium in the periplasm. Glutaminase (EC 6.3.5.5), encoded by WP_034959412.1.
- ATP + L-Glutamate + Ammonium → ADP + L-Glutamine + H+ + Phosphate in the cytosol. Glutamine synthetase (EC 6.3.1.2), encoded by WP_034959829.1.
- L-Glutamine + H2O → L-Glutamate + Ammonium in the cytosol. Glutaminase (EC 6.3.5.5), encoded by WP_034959412.1.
- L-Glutamate + H2O + Nicotinamide adenine dinucleotide → 2-Oxoglutarate + H+ + Nicotinamide adenine dinucleotide - reduced + Ammonium in the cytosol. Glutamate dehydrogenase  NAD (EC 1.4.1.4), encoded by WP_034959596.1 or WP_034961708.1.
- L-Glutamate + H2O + Nicotinamide adenine dinucleotide phosphate ⇌ 2-Oxoglutarate + H+ + Nicotinamide adenine dinucleotide phosphate - reduced + Ammonium in the cytosol. Glutamate dehydrogenase (NADP) (EC 1.4.1.4), encoded by WP_034959596.1.
- 2-Oxoglutarate + L-Glutamine + H+ + Nicotinamide adenine dinucleotide phosphate - reduced → 2 L-Glutamate + Nicotinamide adenine dinucleotide phosphate in the cytosol. Glutamate synthase (NADPH) (EC 1.4.1.13), encoded by WP_034961640.1 and WP_034961879.1.